A KEGG organism pathway
Organism: Weissella jogaejeotgali (Prokaryotes > Bacteria > Bacilli > Weissella)
Projected from a reference pathway through KEGG orthologs, so not all of it need apply to this organism.
Only part of this genome's gene assignments is listed here.

Reactions
* trans-3-Chloro-2-propene-1-ol => trans-3-Chloroallyl aldehyde. trans-3-Chloro-2-propene-1-ol + NAD+ <=> trans-3-Chloroallyl aldehyde + NADH + H+ (R05233, EC 1.1.1.1). Catalysed by acetaldehyde dehydrogenase / alcohol dehydrogenase: FOL01_1787; alcohol dehydrogenase, propanol-preferring: FOL01_0351, FOL01_1545.
* cis-3-Chloro-2-propene-1-ol => cis-3-Chloroallyl aldehyde. cis-3-Chloro-2-propene-1-ol + NAD+ <=> cis-3-Chloroallyl aldehyde + NADH + H+ (R05234, EC 1.1.1.1). Catalysed by acetaldehyde dehydrogenase / alcohol dehydrogenase: FOL01_1787; alcohol dehydrogenase, propanol-preferring: FOL01_0351, FOL01_1545.

The pathway described above: Chloroalkane and chloroalkene degradation - Weissella jogaejeotgali
KEGG pathway wjo00625
Class: Metabolism > Xenobiotics biodegradation and metabolism
